MapMan bin: Cellular respiration > oxidative phosphorylation > cytochrome c reductase complex > component QCR9
Species: Phyllostachys edulis
Database: MapMan bin assignment (PLAZA 5.0)
Identifier: 2.4.3.8
Parent bin: Cellular respiration > oxidative phosphorylation > cytochrome c reductase complex

Genes assigned to this bin (1):
- PH02Gene09079
